A KEGG organism pathway
Organism: Dasypus novemcinctus (nine-banded armadillo) (Eukaryotes > Animals > Mammals > other Eutheria)
Derived from the reference map by orthology, which does not show that the pathway is active here.

## Reaction sequence 1 (genes listed for only part of it)
1) 5-Phospho-alpha-D-ribose 1-diphosphate + L-Glutamine => 5-Phosphoribosylamine. 5-Phosphoribosylamine + Diphosphate + L-Glutamate <=> L-Glutamine + 5-Phospho-alpha-D-ribose 1-diphosphate + H2O (R01072, EC 2.4.2.14). Catalysed by amidophosphoribosyltransferase: PPAT (101419642).
2) 5-Phosphoribosylamine => 5'-Phosphoribosylglycinamide. ATP + 5-Phosphoribosylamine + Glycine <=> ADP + Orthophosphate + 5'-Phosphoribosylglycinamide (R04144, EC 6.3.4.13). Catalysed by phosphoribosylamine--glycine ligase / phosphoribosylglycinamide formyltransferase / phosphoribosylformylglycinamidine cyclo-ligase: GART (101434283).
3) 5'-Phosphoribosylglycinamide => 5'-Phosphoribosyl-N-formylglycinamide. 10-Formyltetrahydrofolate + 5'-Phosphoribosylglycinamide <=> Tetrahydrofolate + 5'-Phosphoribosyl-N-formylglycinamide (R04325, EC 2.1.2.2). Catalysed by phosphoribosylamine--glycine ligase / phosphoribosylglycinamide formyltransferase / phosphoribosylformylglycinamidine cyclo-ligase: GART.
4) 5'-Phosphoribosyl-N-formylglycinamide => 2-(Formamido)-N1-(5'-phosphoribosyl)acetamidine. ATP + 5'-Phosphoribosyl-N-formylglycinamide + L-Glutamine + H2O <=> ADP + Orthophosphate + 2-(Formamido)-N1-(5'-phosphoribosyl)acetamidine + L-Glutamate (R04463, EC 6.3.5.3). Catalysed by phosphoribosylformylglycinamidine synthase: PFAS (101427444).
5) 2-(Formamido)-N1-(5'-phosphoribosyl)acetamidine => Aminoimidazole ribotide. ATP + 2-(Formamido)-N1-(5'-phosphoribosyl)acetamidine <=> ADP + Orthophosphate + Aminoimidazole ribotide (R04208, EC 6.3.3.1). Catalysed by phosphoribosylamine--glycine ligase / phosphoribosylglycinamide formyltransferase / phosphoribosylformylglycinamidine cyclo-ligase: GART.
6) Aminoimidazole ribotide => 5-Carboxyamino-1-(5-phospho-D-ribosyl)imidazole. Reaction R07404. No gene is listed for this step.
7) 5-Carboxyamino-1-(5-phospho-D-ribosyl)imidazole <=> 1-(5-Phospho-D-ribosyl)-5-amino-4-imidazolecarboxylate. Reaction R07405. No gene is listed for this step.
- Alternative to steps 6-7: Aminoimidazole ribotide <=> 1-(5-Phospho-D-ribosyl)-5-amino-4-imidazolecarboxylate. 1-(5-Phospho-D-ribosyl)-5-amino-4-imidazolecarboxylate <=> Aminoimidazole ribotide + CO2 (R04209, EC 4.1.1.21). Catalysed by phosphoribosylaminoimidazole carboxylase / phosphoribosylaminoimidazole-succinocarboxamide synthase: PAICS (101418600).
8) 1-(5-Phospho-D-ribosyl)-5-amino-4-imidazolecarboxylate <=> 1-(5'-Phosphoribosyl)-5-amino-4-(N-succinocarboxamide)-imidazole. ATP + 1-(5-Phospho-D-ribosyl)-5-amino-4-imidazolecarboxylate + L-Aspartate <=> ADP + Orthophosphate + 1-(5'-Phosphoribosyl)-5-amino-4-(N-succinocarboxamide)-imidazole (R04591, EC 6.3.2.6). Catalysed by phosphoribosylaminoimidazole carboxylase / phosphoribosylaminoimidazole-succinocarboxamide synthase: PAICS.
9) 1-(5'-Phosphoribosyl)-5-amino-4-(N-succinocarboxamide)-imidazole <=> 1-(5'-Phosphoribosyl)-5-amino-4-imidazolecarboxamide. 1-(5'-Phosphoribosyl)-5-amino-4-(N-succinocarboxamide)-imidazole <=> Fumarate + 1-(5'-Phosphoribosyl)-5-amino-4-imidazolecarboxamide (R04559, EC 4.3.2.2). Catalysed by adenylosuccinate lyase: ADSL (101443405).
10) 1-(5'-Phosphoribosyl)-5-amino-4-imidazolecarboxamide => 1-(5'-Phosphoribosyl)-5-formamido-4-imidazolecarboxamide. 10-Formyltetrahydrofolate + 1-(5'-Phosphoribosyl)-5-amino-4-imidazolecarboxamide <=> Tetrahydrofolate + 1-(5'-Phosphoribosyl)-5-formamido-4-imidazolecarboxamide (R04560, EC 2.1.2.3). Catalysed by phosphoribosylaminoimidazolecarboxamide formyltransferase / IMP cyclohydrolase: ATIC (101428227).
11) 1-(5'-Phosphoribosyl)-5-formamido-4-imidazolecarboxamide <=> IMP. IMP + H2O <=> 1-(5'-Phosphoribosyl)-5-formamido-4-imidazolecarboxamide (R01127, EC 3.5.4.10). Catalysed by phosphoribosylaminoimidazolecarboxamide formyltransferase / IMP cyclohydrolase: ATIC.

## Reaction sequence 2
1) AMP => IMP. AMP + H2O <=> IMP + Ammonia (R00181, EC 3.5.4.6). Catalysed by AMP deaminase: AMPD2 (101439477), AMPD1 (101446690), AMPD3 (101411102).
2) IMP => Inosine. IMP + H2O <=> Inosine + Orthophosphate (R01126, EC 3.1.3.5). Catalysed by 5'-nucleotidase: NT5C1A (101431888), NT5C2 (101418733), NT5M (101421269), NT5C1B (101444101), NT5C (101413534); 5'-nucleotidase: NT5E (101422257).
3) From the substrate of step 1: AMP => Adenosine. AMP + H2O <=> Adenosine + Orthophosphate (R00183, EC 3.1.3.5). Catalysed by 5'-nucleotidase: NT5C1A, NT5C2, NT5M, NT5C1B, NT5C; 5'-nucleotidase: NT5E.
4) Adenosine => Inosine. Adenosine + H2O <=> Inosine + Ammonia (R01560, EC 3.5.4.4). Catalysed by adenosine deaminase: ADA (101427075); purine-nucleoside/S-methyl-5'-thioadenosine phosphorylase / adenosine deaminase: LACC1 (101438275); adenosine deaminase CECR1: ADA2 (101442794).
5) Inosine <=> Hypoxanthine. Inosine + Orthophosphate <=> Hypoxanthine + alpha-D-Ribose 1-phosphate (R01863, EC 2.4.2.1). Catalysed by purine-nucleoside phosphorylase: PNP (101422770); purine-nucleoside/S-methyl-5'-thioadenosine phosphorylase / adenosine deaminase: LACC1.
6) Hypoxanthine => Xanthine. Hypoxanthine + NAD+ + H2O <=> Xanthine + NADH + H+ (R01768, EC 1.17.1.4). Catalysed by xanthine dehydrogenase/oxidase: XDH (101430447). Alternatively: Hypoxanthine + Oxygen + H2O <=> Xanthine + Hydrogen peroxide (R01769, EC 1.17.3.2). Catalysed by xanthine dehydrogenase/oxidase: XDH.
7) Xanthine => Urate. Xanthine + NAD+ + H2O <=> Urate + NADH + H+ (R02103, EC 1.17.1.4). Catalysed by xanthine dehydrogenase/oxidase: XDH. Alternatively: Xanthine + H2O + Oxygen <=> Urate + Hydrogen peroxide (R02107, EC 1.17.3.2). Catalysed by xanthine dehydrogenase/oxidase: XDH.

## Reaction sequence 3
1) IMP => N6-(1,2-Dicarboxyethyl)-AMP. GTP + IMP + L-Aspartate <=> GDP + Orthophosphate + N6-(1,2-Dicarboxyethyl)-AMP (R01135, EC 6.3.4.4). Catalysed by adenylosuccinate synthase: ADSS2 (101434792), ADSS1 (101418486).
2) N6-(1,2-Dicarboxyethyl)-AMP => AMP. N6-(1,2-Dicarboxyethyl)-AMP <=> Fumarate + AMP (R01083, EC 4.3.2.2). Catalysed by adenylosuccinate lyase: ADSL.
3) AMP <=> ADP. ATP + AMP <=> 2 ADP (R00127, EC 2.7.4.3). Catalysed by adenylate kinase: AK2 (101418405), 111762335, AK5 (101427834), AK4 (101447614), AK8 (101446351), AK1 (101429288), AK7 (101439750); adenylate kinase: AK6 (102314699); adenylate/nucleoside-diphosphate kinase: AK9 (101425901). Alternatively: Nucleoside triphosphate + AMP <=> NDP + ADP (R00333, EC 2.7.4.10). Catalysed by nucleoside-triphosphate--adenylate kinase: AK3 (101437689).
4) ADP <=> ATP. ATP + NDP <=> ADP + Nucleoside triphosphate (R00331, EC 2.7.4.6). Catalysed by nucleoside-diphosphate kinase: NME6 (101419278), NME7 (101413229), NME2 (101418636), 105744143; adenylate/nucleoside-diphosphate kinase: AK9.

## Reaction sequence 4
1) IMP => Xanthosine 5'-phosphate. IMP + NAD+ + H2O <=> Xanthosine 5'-phosphate + NADH + H+ (R01130, EC 1.1.1.205). Catalysed by IMP dehydrogenase: IMPDH2 (101423234), IMPDH1 (101421582).
2) Xanthosine 5'-phosphate => GMP. ATP + Xanthosine 5'-phosphate + Ammonia <=> AMP + Diphosphate + GMP (R01230, EC 6.3.5.2). Catalysed by GMP synthase (glutamine-hydrolysing): GMPS (101440085). Alternatively: ATP + Xanthosine 5'-phosphate + L-Glutamine + H2O <=> AMP + Diphosphate + GMP + L-Glutamate (R01231, EC 6.3.5.2). Catalysed by GMP synthase (glutamine-hydrolysing): GMPS.
3) GMP <=> GDP. ATP + GMP <=> ADP + GDP (R00332, EC 2.7.4.8). Catalysed by guanylate kinase: GUK1 (101411514).
4) GDP <=> GTP. ATP + GDP <=> ADP + GTP (R00330, EC 2.7.4.6). Catalysed by nucleoside-diphosphate kinase: NME6, NME7, NME2, 105744143; adenylate/nucleoside-diphosphate kinase: AK9.

## Reaction sequence 5
1) GMP => Guanosine. GMP + H2O <=> Guanosine + Orthophosphate (R01227, EC 3.1.3.5). Catalysed by 5'-nucleotidase: NT5C1A, NT5C2, NT5M, NT5C1B, NT5C; 5'-nucleotidase: NT5E.
2) Guanosine <=> Guanine. Guanosine + Orthophosphate <=> Guanine + alpha-D-Ribose 1-phosphate (R02147, EC 2.4.2.1). Catalysed by purine-nucleoside phosphorylase: PNP; purine-nucleoside/S-methyl-5'-thioadenosine phosphorylase / adenosine deaminase: LACC1.
3) Guanine => Xanthine. Guanine + H2O <=> Xanthine + Ammonia (R01676, EC 3.5.4.3). Catalysed by guanine deaminase: GDA (101445058).
4) Xanthine => Urate. Reaction R02103 (XDH), as in step 7 of reaction sequence 2. Alternatively: Reaction R02107 (XDH), as in step 7 of reaction sequence 2.

## Reaction sequence 6
1) ADP => dADP. dADP + Thioredoxin disulfide + H2O <=> Thioredoxin + ADP (R02017, EC 1.17.4.1). Catalysed by ribonucleoside-diphosphate reductase subunit M1: 101419077, RRM1 (101424915); ribonucleoside-diphosphate reductase subunit M2: RRM2B (101418444), RRM2 (101440749), 101440622.
2) dADP <=> dATP. ATP + dADP <=> ADP + dATP (R01137, EC 2.7.4.6). Catalysed by nucleoside-diphosphate kinase: NME6, NME7, NME2, 105744143; adenylate/nucleoside-diphosphate kinase: AK9.
3) New starting compound: GDP => dGDP. dGDP + Thioredoxin disulfide + H2O <=> GDP + Thioredoxin (R02019, EC 1.17.4.1). Catalysed by ribonucleoside-diphosphate reductase subunit M1: 101419077, RRM1; ribonucleoside-diphosphate reductase subunit M2: RRM2B, RRM2, 101440622.
4) dGDP <=> dGTP. ATP + dGDP <=> ADP + dGTP (R01857, EC 2.7.4.6). Catalysed by nucleoside-diphosphate kinase: NME6, NME7, NME2, 105744143; adenylate/nucleoside-diphosphate kinase: AK9.
5) New starting compound: CDP => dCDP. dCDP + Thioredoxin disulfide + H2O <=> Thioredoxin + CDP (R02024, EC 1.17.4.1). Catalysed by ribonucleoside-diphosphate reductase subunit M1: 101419077, RRM1; ribonucleoside-diphosphate reductase subunit M2: RRM2B, RRM2, 101440622.
6) dCDP => dCTP. ATP + dCDP <=> ADP + dCTP (R02326, EC 2.7.4.6). Catalysed by nucleoside-diphosphate kinase: NME6, NME7, NME2, 105744143; adenylate/nucleoside-diphosphate kinase: AK9.
7) New starting compound: UDP => dUDP. dUDP + Thioredoxin disulfide + H2O <=> Thioredoxin + UDP (R02018, EC 1.17.4.1). Catalysed by ribonucleoside-diphosphate reductase subunit M1: 101419077, RRM1; ribonucleoside-diphosphate reductase subunit M2: RRM2B, RRM2, 101440622.
8) dUDP => dUTP. ATP + dUDP <=> ADP + dUTP (R02331, EC 2.7.4.6). Catalysed by nucleoside-diphosphate kinase: NME6, NME7, NME2, 105744143; adenylate/nucleoside-diphosphate kinase: AK9.

## Reaction sequence 7 (genes listed for only part of it)
1) Xanthine => Urate. Reaction R02103 (XDH), as in step 7 of reaction sequence 2. Alternatively: Reaction R02107 (XDH), as in step 7 of reaction sequence 2.
2) Urate => 5-Hydroxyisourate. Urate + Oxygen + H2O <=> 5-Hydroxyisourate + Hydrogen peroxide (R02106, EC 1.7.3.3). Catalysed by urate oxidase: 101420609.
3) 5-Hydroxyisourate => 5-Hydroxy-2-oxo-4-ureido-2,5-dihydro-1H-imidazole-5-carboxylate. 5-Hydroxyisourate + H2O <=> 5-Hydroxy-2-oxo-4-ureido-2,5-dihydro-1H-imidazole-5-carboxylate (R06601, EC 3.5.2.17). Catalysed by 5-hydroxyisourate hydrolase: 101427065.
4) 5-Hydroxy-2-oxo-4-ureido-2,5-dihydro-1H-imidazole-5-carboxylate => (S)-Allantoin. 5-Hydroxy-2-oxo-4-ureido-2,5-dihydro-1H-imidazole-5-carboxylate <=> (S)-Allantoin + CO2 (R06604, EC 4.1.1.97). Catalysed by 2-oxo-4-hydroxy-4-carboxy-5-ureidoimidazoline decarboxylase: URAD (101422844).
5) (S)-Allantoin <=> Allantoate. Reaction R02425. No gene is listed for this step.
6) Allantoate <=> Urea. Allantoate + H2O <=> (S)-Ureidoglycolate + Urea (R02422, EC 3.5.3.4). Catalysed by allantoicase: ALLC (101439461).

## Further reactions
- D-Ribose 5-phosphate => 5-Phospho-alpha-D-ribose 1-diphosphate. ATP + D-Ribose 5-phosphate <=> AMP + 5-Phospho-alpha-D-ribose 1-diphosphate (R01049, EC 2.7.6.1). Catalysed by ribose-phosphate pyrophosphokinase: PRPS2 (101429771), PRPS1 (101430999).
- 1-(5'-Phosphoribosyl)-5-amino-4-imidazolecarboxamide <=> 5-Amino-4-imidazolecarboxyamide. 1-(5'-Phosphoribosyl)-5-amino-4-imidazolecarboxamide + Diphosphate <=> 5-Amino-4-imidazolecarboxyamide + 5-Phospho-alpha-D-ribose 1-diphosphate (R04378, EC 2.4.2.7). Catalysed by adenine phosphoribosyltransferase: APRT (101424632).
- Hypoxanthine => IMP. IMP + Diphosphate <=> Hypoxanthine + 5-Phospho-alpha-D-ribose 1-diphosphate (R01132, EC 2.4.2.8). Catalysed by hypoxanthine phosphoribosyltransferase: HPRT1 (101428577).
- Adenine <=> Deoxyadenosine. Deoxyadenosine + Orthophosphate <=> Adenine + 2-Deoxy-D-ribose 1-phosphate (R02557, EC 2.4.2.1). Catalysed by purine-nucleoside phosphorylase: PNP.
- Deoxyadenosine => dAMP. ATP + Deoxyadenosine <=> ADP + dAMP (R02089, EC 2.7.1.76). Catalysed by deoxycitidine/deoxyadenosine/deoxyguanosine kinase: DCK (101427738).
- dAMP <=> dADP. ATP + dAMP <=> ADP + dADP (R01547, EC 2.7.4.3). Catalysed by adenylate kinase: AK2, 111762335, AK5, AK4, AK8, AK1, AK7; adenylate kinase: AK6; adenylate/nucleoside-diphosphate kinase: AK9.
- dAMP <=> Deoxyadenosine. dAMP + H2O <=> Deoxyadenosine + Orthophosphate (R02088, EC 3.1.3.5, 3.1.3.89). Catalysed by 5'-nucleotidase: NT5C1A, NT5C2, NT5M, NT5C1B, NT5C; 5'-deoxynucleotidase: HDDC2 (101421146); 5'-nucleotidase: NT5E.
- Deoxyadenosine => Deoxyinosine. Deoxyadenosine + H2O <=> Deoxyinosine + Ammonia (R02556, EC 3.5.4.4). Catalysed by adenosine deaminase: ADA; adenosine deaminase CECR1: ADA2.
- Deoxyinosine <=> Hypoxanthine. Deoxyinosine + Orthophosphate <=> Hypoxanthine + 2-Deoxy-D-ribose 1-phosphate (R02748, EC 2.4.2.1). Catalysed by purine-nucleoside phosphorylase: PNP.
- Adenine => 8-Hydroxyadenine. Adenine + NAD+ + H2O <=> 8-Hydroxyadenine + NADH + H+ (R12987, EC 1.17.1.4). Catalysed by xanthine dehydrogenase/oxidase: XDH.
- 8-Hydroxyadenine => 2,8-Dihydroxyadenine. 8-Hydroxyadenine + NAD+ + H2O <=> 2,8-Dihydroxyadenine + NADH + H+ (R12988, EC 1.17.1.4). Catalysed by xanthine dehydrogenase/oxidase: XDH.
- 8-Hydroxyadenine => 2,8-Dihydroxyadenine. 8-Hydroxyadenine + H2O + Oxygen <=> 2,8-Dihydroxyadenine + Hydrogen peroxide (R12990, EC 1.17.3.2). Catalysed by xanthine dehydrogenase/oxidase: XDH.
- Adenine => 8-Hydroxyadenine. Adenine + H2O + Oxygen <=> 8-Hydroxyadenine + Hydrogen peroxide (R12989, EC 1.17.3.2). Catalysed by xanthine dehydrogenase/oxidase: XDH.
- AMP <=> Adenine. AMP + Diphosphate <=> Adenine + 5-Phospho-alpha-D-ribose 1-diphosphate (R00190, EC 2.4.2.7). Catalysed by adenine phosphoribosyltransferase: APRT.
- Adenosine <=> AMP. ATP + Adenosine <=> ADP + AMP (R00185, EC 2.7.1.20). Catalysed by adenosine kinase: ADK (101431202).
- Adenosine <=> Adenine. Adenosine + Orthophosphate <=> Adenine + alpha-D-Ribose 1-phosphate (R01561, EC 2.4.2.1). Catalysed by purine-nucleoside phosphorylase: PNP; purine-nucleoside/S-methyl-5'-thioadenosine phosphorylase / adenosine deaminase: LACC1.
- Xanthine => Xanthosine 5'-phosphate. Xanthosine 5'-phosphate + Diphosphate <=> Xanthine + 5-Phospho-alpha-D-ribose 1-diphosphate (R02142, EC 2.4.2.8). Catalysed by hypoxanthine phosphoribosyltransferase: HPRT1.
- Xanthosine 5'-phosphate => Xanthosine. Xanthosine 5'-phosphate + H2O <=> Xanthosine + Orthophosphate (R02719, EC 3.1.3.5). Catalysed by 5'-nucleotidase: NT5C1A, NT5C2, NT5M, NT5C1B, NT5C; 5'-nucleotidase: NT5E.
- Xanthosine <=> Xanthine. Xanthosine + Orthophosphate <=> Xanthine + alpha-D-Ribose 1-phosphate (R02297, EC 2.4.2.1). Catalysed by purine-nucleoside phosphorylase: PNP.
- ADP => AMP. ADP + H2O <=> AMP + Orthophosphate (R00122, EC 3.6.1.5). Catalysed by apyrase: ENTPD1 (101437959), ENTPD3 (101412553), ENTPD8 (101440603).
- ADP => P1,P4-Bis(5'-adenosyl)tetraphosphate. ADP + ATP <=> Orthophosphate + P1,P4-Bis(5'-adenosyl)tetraphosphate (R00126, EC 2.7.7.53). Catalysed by sulfate adenylyltransferase (ADP) / ATP adenylyltransferase: 101420244.
- P1,P4-Bis(5'-adenosyl)tetraphosphate => ATP. P1,P4-Bis(5'-adenosyl)tetraphosphate + H2O <=> ATP + AMP (R00184, EC 3.6.1.17). Catalysed by bis(5'-nucleosidyl)-tetraphosphatase: NUDT2 (101425616).
- ATP => ADP. ATP + H2O <=> ADP + Orthophosphate (R00086, EC 3.6.1.15, 3.6.1.5, 3.6.1.-). Catalysed by adenosinetriphosphatase: ENTPD2 (101441939); apyrase: ENTPD1, ENTPD3, ENTPD8; nucleoside-triphosphatase: NTPCR (101436643).
- ATP => AMP. ATP + H2O <=> AMP + Diphosphate (R00087, EC 3.6.1.9). Catalysed by ectonucleotide pyrophosphatase/phosphodiesterase family member 1/3: 101425427, ENPP3 (101421311), ENPP1 (101428981).
- ATP => 3',5'-Cyclic AMP. ATP <=> 3',5'-Cyclic AMP + Diphosphate (R00089, EC 4.6.1.1). Catalysed by adenylate cyclase 1: ADCY1 (101411559); adenylate cyclase 3: ADCY3 (101411573); adenylate cyclase 4: ADCY4 (101419332); adenylate cyclase 5: ADCY5 (101417345); adenylate cyclase 6: ADCY6 (101442950); adenylate cyclase 7: ADCY7 (101427927); adenylate cyclase 8: ADCY8 (101422732); adenylate cyclase 9: ADCY9 (101442901); adenylate cyclase 10: 101416433, ADCY10 (101421718).
- 3',5'-Cyclic AMP => AMP. 3',5'-Cyclic AMP + H2O <=> AMP (R00191, EC 3.1.4.17, 3.1.4.53). Catalysed by cAMP-specific phosphodiesterase 4: PDE4D (101433426), PDE4B (101412263); cGMP-inhibited 3',5'-cyclic phosphodiesterase B: PDE3B (101440531); dual 3',5'-cyclic-AMP and -GMP phosphodiesterase 11: PDE11A (101424461); calcium/calmodulin-dependent 3',5'-cyclic nucleotide phosphodiesterase: PDE1B (101418622), PDE1C (101434900), PDE1A (101443661); cGMP-dependent 3',5'-cyclic phosphodiesterase: PDE2A (101418634); high affinity cAMP-specific 3',5'-cyclic phosphodiesterase 7: PDE7B (101444030), PDE7A (101432017); high affinity cAMP-specific and IBMX-insensitive 3',5'-cyclic phosphodiesterase 8: PDE8B (101417591), PDE8A (101428617), 101439066; cAMP and cAMP-inhibited cGMP 3',5'-cyclic phosphodiesterase 10: PDE10A (101430559); cGMP-inhibited 3',5'-cyclic phosphodiesterase A: PDE3A (101427262).
- GMP => IMP. IMP + Ammonia + NADP+ <=> GMP + NADPH + H+ (R01134, EC 1.7.1.7). Catalysed by GMP reductase: GMPR2 (101442941), GMPR (101422196).
- Guanine => GMP. GMP + Diphosphate <=> Guanine + 5-Phospho-alpha-D-ribose 1-diphosphate (R01229, EC 2.4.2.8). Catalysed by hypoxanthine phosphoribosyltransferase: HPRT1.
- GDP => GMP. GDP + H2O <=> GMP + Orthophosphate (R00328, EC 3.6.1.5, 3.6.1.6). Catalysed by apyrase: ENTPD1, ENTPD3, ENTPD8; ectonucleoside triphosphate diphosphohydrolase 5/6: ENTPD6 (101433129), ENTPD5 (101413456); soluble calcium-activated nucleotidase 1: CANT1 (101447553); ectonucleoside triphosphate diphosphohydrolase 4: ENTPD4 (101424961).
- dGTP => dGMP. dGTP + H2O <=> dGMP + Diphosphate (R01855, EC 3.6.1.-). Catalysed by XTP/dITP diphosphohydrolase: ITPA (101423636).
- dGMP <=> Deoxyguanosine. dGMP + H2O <=> Deoxyguanosine + Orthophosphate (R01968, EC 3.1.3.5, 3.1.3.89). Catalysed by 5'-nucleotidase: NT5C1A, NT5C2, NT5M, NT5C1B, NT5C; 5'-deoxynucleotidase: HDDC2; 5'-nucleotidase: NT5E.
- Deoxyguanosine <=> dGMP. ATP + Deoxyguanosine <=> ADP + dGMP (R01967, EC 2.7.1.113). Catalysed by deoxycitidine/deoxyadenosine/deoxyguanosine kinase: DCK; deoxyguanosine kinase: DGUOK (101414555).
- dGMP <=> dGDP. ATP + dGMP <=> ADP + dGDP (R02090, EC 2.7.4.8). Catalysed by guanylate kinase: GUK1.
- N6-Succino-2-amino-2'-deoxyadenylate => dZMP. N6-Succino-2-amino-2'-deoxyadenylate <=> dZMP + Fumarate (R12851, EC 4.3.2.2). Catalysed by adenylosuccinate lyase: ADSL.
- dZMP => dZDP. dZMP + ATP <=> dZDP + ADP (R12852, EC 2.7.4.8). Catalysed by guanylate kinase: GUK1.
- dZDP => dZTP. dZDP + ATP <=> dZTP + ADP (R12853, EC 2.7.4.6). Catalysed by nucleoside-diphosphate kinase: NME6, NME7, NME2, 105744143.
- Deoxyguanosine <=> Guanine. Deoxyguanosine + Orthophosphate <=> Guanine + 2-Deoxy-D-ribose 1-phosphate (R01969, EC 2.4.2.1). Catalysed by purine-nucleoside phosphorylase: PNP.
- GTP => GDP. GTP + H2O <=> GDP + Orthophosphate (R00335, EC 3.6.1.5). Catalysed by apyrase: ENTPD1, ENTPD3, ENTPD8.
- GTP => GMP. GTP + H2O <=> GMP + Diphosphate (R00426, EC 3.6.1.9). Catalysed by ectonucleotide pyrophosphatase/phosphodiesterase family member 1/3: 101425427, ENPP3, ENPP1.
- Guanosine 3'-diphosphate 5'-triphosphate <=> Guanosine 3',5'-bis(diphosphate). Guanosine 3'-diphosphate 5'-triphosphate + H2O <=> Guanosine 3',5'-bis(diphosphate) + Orthophosphate (R03409, EC 3.6.1.11). Catalysed by exopolyphosphatase: PRUNE1 (101441559).
- Guanosine 3',5'-bis(diphosphate) <=> GDP. Guanosine 3',5'-bis(diphosphate) + H2O <=> GDP + Diphosphate (R00336, EC 3.1.7.2). Catalysed by guanosine-3',5'-bis(diphosphate) 3'-pyrophosphohydrolase: HDDC3 (101436725).
- GTP => 3',5'-Cyclic GMP. GTP <=> 3',5'-Cyclic GMP + Diphosphate (R00434, EC 4.6.1.1, 4.6.1.2). Catalysed by adenylate cyclase 1: ADCY1; adenylate cyclase 3: ADCY3; adenylate cyclase 4: ADCY4; adenylate cyclase 5: ADCY5; adenylate cyclase 6: ADCY6; adenylate cyclase 7: ADCY7; adenylate cyclase 8: ADCY8; adenylate cyclase 9: ADCY9; adenylate cyclase 10: 101416433, ADCY10; guanylate cyclase soluble subunit alpha: GUCY1A2 (101422668), GUCY1A1 (101415948); guanylate cyclase soluble subunit beta: GUCY1B1 (101417247), 101424080; heat-stable enterotoxin receptor: GUCY2C (101421088); guanylate cyclase 2D/E: GUCY2D (101430783), 101442492; guanylate cyclase 2F: GUCY2F (101417975); atrial natriuretic peptide receptor 1: NPR1 (101438701); atrial natriuretic peptide receptor 2: NPR2 (101411447); guanylate cyclase 2G: 101437109.
- 3',5'-Cyclic GMP => GMP. 3',5'-Cyclic GMP + H2O <=> GMP (R01234, EC 3.1.4.17, 3.1.4.35). Catalysed by rod cGMP-specific 3',5'-cyclic phosphodiesterase subunit alpha: PDE6A (101443907); cGMP-inhibited 3',5'-cyclic phosphodiesterase B: PDE3B; dual 3',5'-cyclic-AMP and -GMP phosphodiesterase 11: PDE11A; calcium/calmodulin-dependent 3',5'-cyclic nucleotide phosphodiesterase: PDE1B, PDE1C, PDE1A; rod cGMP-specific 3',5'-cyclic phosphodiesterase subunit beta: PDE6B (101424625); retinal rod rhodopsin-sensitive cGMP 3',5'-cyclic phosphodiesterase subunit delta: PDE6D (101427318); retinal rod rhodopsin-sensitive cGMP 3',5'-cyclic phosphodiesterase subunit gamma: PDE6G (101430149); high affinity cGMP-specific 3',5'-cyclic phosphodiesterase 9: PDE9A (101424261); cGMP-specific 3',5'-cyclic phosphodiesterase: PDE5A (101433448); cGMP-dependent 3',5'-cyclic phosphodiesterase: PDE2A; cAMP and cAMP-inhibited cGMP 3',5'-cyclic phosphodiesterase 10: PDE10A; cGMP-inhibited 3',5'-cyclic phosphodiesterase A: PDE3A.
- GTP => P1,P4-Bis(5'-guanosyl) tetraphosphate. P1,P4-Bis(5'-guanosyl) tetraphosphate + H2O <=> GTP + GMP (R01232, EC 3.6.1.17). Catalysed by bis(5'-nucleosidyl)-tetraphosphatase: NUDT2.
- P1,P3-Bis(5'-adenosyl) triphosphate => ADP. P1,P3-Bis(5'-adenosyl) triphosphate + H2O <=> ADP + AMP (R00187, EC 3.6.1.29). Catalysed by bis(5'-adenosyl)-triphosphatase: FHIT (101426165); ectonucleotide pyrophosphatase/phosphodiesterase family member 4: ENPP4 (101427821).
- ITP => IDP. ITP + H2O <=> IDP + Orthophosphate (R00719, EC 3.6.1.5). Catalysed by apyrase: ENTPD1, ENTPD3, ENTPD8.
- IDP <=> ITP. ATP + IDP <=> ADP + ITP (R00722, EC 2.7.4.6). Catalysed by nucleoside-diphosphate kinase: NME6, NME7, NME2, 105744143; adenylate/nucleoside-diphosphate kinase: AK9.
- ITP => IMP. ITP + H2O <=> IMP + Diphosphate (R00720, EC 3.6.1.66). Catalysed by XTP/dITP diphosphohydrolase: ITPA.
- IDP => IMP. IDP + H2O <=> IMP + Orthophosphate (R00961, EC 3.6.1.5, 3.6.1.6, 3.6.1.64). Catalysed by apyrase: ENTPD1, ENTPD3, ENTPD8; ectonucleoside triphosphate diphosphohydrolase 5/6: ENTPD6, ENTPD5; soluble calcium-activated nucleotidase 1: CANT1; ectonucleoside triphosphate diphosphohydrolase 4: ENTPD4; U8 snoRNA-decapping enzyme: NUDT16 (101411803).
- ADP-ribose => D-Ribose 5-phosphate. ADP-ribose + H2O <=> AMP + D-Ribose 5-phosphate (R01054, EC 3.6.1.13, 3.6.1.53). Catalysed by manganese-dependent ADP-ribose/CDP-alcohol diphosphatase: ADPRM (101447474); ADP-ribose diphosphatase / 8-oxo-dGDP phosphatase / ADP-D-ribose pyrophosphorylase: NUDT5 (101415921); ADP-ribose diphosphatase: NUDT9 (101420245).
- alpha-D-Ribose 1-phosphate <=> D-Ribose 5-phosphate (R01057, EC 5.4.2.2, 5.4.2.7). Catalysed by phosphoglucomutase: PGM1 (101429089); phosphoglucomutase / phosphopentomutase: PGM2 (101441136).
- P1,P4-Bis(5'-xanthosyl) tetraphosphate => XTP. P1,P4-Bis(5'-xanthosyl) tetraphosphate + H2O <=> XTP + Xanthosine 5'-phosphate (R02805, EC 3.6.1.17). Catalysed by bis(5'-nucleosidyl)-tetraphosphatase: NUDT2.
- XTP => Xanthosine 5'-phosphate. XTP + H2O <=> Xanthosine 5'-phosphate + Diphosphate (R02720, EC 3.6.1.66). Catalysed by XTP/dITP diphosphohydrolase: ITPA.
- dIDP <=> dITP. ATP + dIDP <=> ADP + dITP (R03530, EC 2.7.4.6). Catalysed by nucleoside-diphosphate kinase: NME6, NME7, NME2, 105744143; adenylate/nucleoside-diphosphate kinase: AK9.
- dITP => 2'-Deoxyinosine 5'-phosphate. dITP + H2O <=> 2'-Deoxyinosine 5'-phosphate + Diphosphate (R03531, EC 3.6.1.66). Catalysed by XTP/dITP diphosphohydrolase: ITPA.
- dIDP => 2'-Deoxyinosine 5'-phosphate. dIDP + H2O <=> 2'-Deoxyinosine 5'-phosphate + Orthophosphate (R10235, EC 3.6.1.64). Catalysed by U8 snoRNA-decapping enzyme: NUDT16.
- Sulfate => Adenylyl sulfate. ATP + Sulfate <=> Diphosphate + Adenylyl sulfate (R00529, EC 2.7.7.4). Catalysed by 3'-phosphoadenosine 5'-phosphosulfate synthase: PAPSS1 (101431099), PAPSS2 (101444146).
- Adenylyl sulfate => 3'-Phosphoadenylyl sulfate. ATP + Adenylyl sulfate <=> ADP + 3'-Phosphoadenylyl sulfate (R00509, EC 2.7.1.25). Catalysed by 3'-phosphoadenosine 5'-phosphosulfate synthase: PAPSS1, PAPSS2.
- Adenylyl sulfate => P1,P4-Bis(5'-adenosyl)tetraphosphate. Adenylyl sulfate + ATP <=> Sulfate + P1,P4-Bis(5'-adenosyl)tetraphosphate (R01618, EC 2.7.7.53). Catalysed by sulfate adenylyltransferase (ADP) / ATP adenylyltransferase: 101420244.

## Compounds on the reference map, across all species
ATP; ADP; CO2; Ammonia; AMP; GDP; Glycine; DNA; GTP; RNA; Glyoxylate; 3'-Phosphoadenylyl sulfate; Adenosine 3',5'-bisphosphate; Sulfate; L-Glutamine; ITP; Urea; IDP; D-Ribose 5-phosphate; 5-Phospho-alpha-D-ribose 1-diphosphate; IMP; dATP; GMP; Adenine; Carbamoyl phosphate; dADP; Oxalate; Adenosine; Adenylyl sulfate; Guanine; Hypoxanthine; dGTP; HCO3-; Inosine; ADP-ribose; Deoxyguanosine; dAMP; dGDP; dGMP; Urate; Xanthine; Guanosine; Allantoate; Deoxyadenosine; 3',5'-Cyclic AMP; (S)-Ureidoglycolate; alpha-D-Ribose 1-phosphate; Xanthosine 5'-phosphate; XTP; Oxalureate; 3',5'-Cyclic GMP; Guanosine 3',5'-bis(diphosphate); P1,P4-Bis(5'-adenosyl)tetraphosphate; P1,P4-Bis(5'-guanosyl) tetraphosphate; dIDP; dITP; 3'-AMP; Oxamate; Xanthosine; (S)-Ureidoglycine; (R)(-)-Allantoin; (S)-Allantoin; 2',3'-Cyclic AMP; N-Formiminoglycine; 5-Phosphoribosylamine; Aminoimidazole ribotide; Adenosine tetraphosphate; Inosine 5'-tetraphosphate; N6-(1,2-Dicarboxyethyl)-AMP; 5'-Phosphoribosylglycinamide; 5-Amino-4-imidazolecarboxyamide; 5'-Phosphoribosyl-N-formylglycinamide; P1,P4-Bis(5'-xanthosyl) tetraphosphate; Guanosine 3'-diphosphate 5'-triphosphate; 2-(Formamido)-N1-(5'-phosphoribosyl)acetamidine; 1-(5'-Phosphoribosyl)-5-amino-4-imidazolecarboxamide; 1-(5'-Phosphoribosyl)-5-formamido-4-imidazolecarboxamide; 1-(5-Phospho-D-ribosyl)-5-amino-4-imidazolecarboxylate; 1-(5'-Phosphoribosyl)-5-amino-4-(N-succinocarboxamide)-imidazole; 5-Aminoimidazole; Deoxyinosine; Urate-3-ribonucleoside; 5-Ureido-4-imidazole carboxylate; 5-Amino-4-imidazole carboxylate; Acetyl adenylate; Guanosine 3'-phosphate; 2',3'-Cyclic GMP; Imidazolone; 2'-Deoxyinosine 5'-phosphate; P1,P3-Bis(5'-adenosyl) triphosphate; 5'-Benzoylphosphoadenosine; 5'-Butyrylphosphoinosine; 5-Hydroxyisourate; 5-Hydroxy-2-oxo-4-ureido-2,5-dihydro-1H-imidazole-5-carboxylate; 5-Carboxyamino-1-(5-phospho-D-ribosyl)imidazole; N6-Succino-2-amino-2'-deoxyadenylate; dZMP; dZDP; dZTP; 8-Hydroxyadenine; 2,8-Dihydroxyadenine

Name of this pathway: Purine metabolism - Dasypus novemcinctus (nine-banded armadillo)
KEGG pathway dnm00230
Class: Metabolism > Nucleotide metabolism

## Modules complete in this genome
- De novo purine biosynthesis, PRPP + glutamine => IMP (M00048)
- Adenine ribonucleotide biosynthesis, IMP => ADP,ATP (M00049)
- Guanine ribonucleotide biosynthesis, IMP => GDP,GTP (M00050)
- Deoxyribonucleotide biosynthesis, ADP/GDP/CDP/UDP => dATP/dGTP/dCTP/dUTP (M00053)
- PRPP biosynthesis, ribose-5P => PRPP (M00005)
- Guanine ribonucleotide degradation, GMP => Urate (M00959)
- Adenine ribonucleotide degradation, AMP => Urate (M00958)

## Related pathways
- Pentose phosphate pathway; Arginine biosynthesis; Alanine, aspartate and glutamate metabolism; Glycine, serine and threonine metabolism; Histidine metabolism; Glyoxylate and dicarboxylate metabolism; Thiamine metabolism; Riboflavin metabolism; Folate biosynthesis
